Menaquinone biosynthesis in Magnetospirillum fulvum

Class: Quinol/quinone metabolism. Proteins placed by automatic annotation (unreviewed entries).

Sub-pathway: menaquinol from 1,4-dihydroxy-2-naphthoate
Step 1 of 2: 1,4-dihydroxy-2-naphthoate polyprenyltransferase (EC 2.5.1.74). Genes: menA (SAMN04244559_01211, A0A1H6H8Y5)
  an all-trans-polyprenyl diphosphate + 1,4-dihydroxy-2-naphthoate + H(+) = a 2-demethylmenaquinol + CO2 + diphosphate [RHEA:26478]
Step 2 of 2: demethylmenaquinone methyltransferase (EC 2.1.1.163); 2-methoxy-6-polyprenyl-1,4-benzoquinol methylase (EC 2.1.1.201). Genes: ubiE (SAMN04244559_01942, A0A1H6HSJ1), ubiE (SAMN04244559_02813, A0A1H6J1Z3)
  a 2-demethylmenaquinol + S-adenosyl-L-methionine = a menaquinol + S-adenosyl-L-homocysteine + H(+) [RHEA:42640]
  a 2-methoxy-6-(all-trans-polyprenyl)benzene-1,4-diol + S-adenosyl-L-methionine = a 5-methoxy-2-methyl-3-(all-trans-polyprenyl)benzene-1,4-diol + S-adenosyl-L-homocysteine + H(+) [RHEA:28286]

Not placed at a step:
Member: 2-succinyl-5-enolpyruvyl-6-hydroxy-3-cyclohexene-1-carboxylic-acid synthase (EC 2.2.1.9). Genes: menD (SAMN04244559_01946, A0A1H6HSR2)
  isochorismate + 2-oxoglutarate + H(+) = 5-enolpyruvoyl-6-hydroxy-2-succinyl-cyclohex-3-ene-1-carboxylate + CO2 [RHEA:25593]
Member: 1,4-dihydroxy-2-naphthoyl-CoA synthase (EC 4.1.3.36). Genes: menB (SAMN04244559_01945, A0A1H6HMX1)
  2-succinylbenzoyl-CoA + H(+) = 1,4-dihydroxy-2-naphthoyl-CoA + H2O [RHEA:26562]
Other members. Genes: SAMN04244559_02715 (A0A1H6INT4)
